EMBL GEMs Marinifilum fragile JCM 15579: Lipids
Organism: Marinifilum fragile JCM 15579
6 reactions and 5 genes.
The model file names no subsystems; reactions are grouped by the subsystem or pathway that their identifiers have in BiGG, VMH, KEGG or MetaCyc, so a group may be only a fragment of its pathway.

- Acetyl-CoA + Decanoyl CoA ⇌ 3-Oxododecanoyl-CoA + Coenzyme A in the cytosol. Acetyl CoA C acyltransferase  decanoyl CoA (EC 2.3.1.16), encoded by WP_054714610.1.
- Acetyl-CoA + Dodecanoyl CoA n C120CoA ⇌ 3-Oxotetradecanoyl-CoA + Coenzyme A in the cytosol. Acetyl CoA C acyltransferase  dodecanoyl CoA, encoded by WP_054714610.1.
- O2 + 2 2-Methylbutanoyl-CoA → 2 H2O + 2 Trans-2-Methylbut-2-enoyl-CoA in the cytosol. Acyl CoA dehydrogenase  2 methylbutnoyl CoA (EC 1.3.99.2), encoded by WP_054714607.1 or WP_054718814.1.
- Nicotinamide adenine dinucleotide + Decanoyl CoA ⇌ Trans-Dec-2-enoyl-CoA + H+ + Nicotinamide adenine dinucleotide - reduced in the cytosol. Acyl CoA dehydrogenase  decanoyl CoA (EC 1.1.1, 1.3.99.3), encoded by WP_054718814.1.
- Nicotinamide adenine dinucleotide + Dodecanoyl CoA n C120CoA ⇌ H+ + Nicotinamide adenine dinucleotide - reduced + Trans Dodec 2 enoyl CoA in the cytosol. Acyl CoA dehydrogenase  dodecanoyl CoA, encoded by WP_054718814.1.
- Acetyl-CoA + 17 H+ + 6 Malonyl-CoA + 12 Nicotinamide adenine dinucleotide phosphate - reduced → 6 CO2 + 7 Coenzyme A + 5 H2O + 12 Nicotinamide adenine dinucleotide phosphate + Tetradecanoate (n-C14:0) in the cytosol. B-ketoacyl synthetase (n-C14:0) (EC 2.3.1.41), encoded by WP_054717672.1 and WP_054718921.1.